Organism: Solanum lycopersicum
Source: MapMan bin assignment (PLAZA 5.0)

Genes assigned to this bin (1):
- LOC101246483 (transportin-1)

MapMan bin: Protein translocation > nucleus > nucleocytoplasmic transport > cargo receptor activities > import karyopherin (IMB2)
Identifier: 23.5.1.2.3
Parent bin: Protein translocation > nucleus > nucleocytoplasmic transport > cargo receptor activities
